A KEGG organism pathway
Organism: Mycoplasmopsis meleagridis (Prokaryotes > Bacteria > Mycoplasmatota > Mycoplasmopsis)
Derived from the reference map by orthology, which does not show that the pathway is active here.
Only part of this genome's gene assignments is listed here.

Genes:
mnmA (NCTC10153_00196): tRNA-uridine 2-sulfurtransferase [K00566; EC 2.8.1.13]
thiI (NCTC10153_00453): tRNA uracil 4-sulfurtransferase [K03151; EC 2.8.1.4]

The pathway described above: Sulfur relay system - Mycoplasmopsis meleagridis
KEGG pathway mmel04122
Class: Genetic Information Processing > Folding, sorting and degradation
